MapMan bin: Photosynthesis > photorespiration > phosphoglycolate phosphatase
Species: Ananas comosus
Database: MapMan bin assignment (PLAZA 5.0)
Identifier: 1.3.1
Parent bin: Photosynthesis > photorespiration

Genes assigned to this bin (2):
- Aco021191
- LOC109726590 (phosphoglycolate phosphatase 1B, chloroplastic-like)
